# Teichoic acid biosynthesis - Citrobacter telavivensis
KEGG pathway ctel00552
Organism: Citrobacter telavivensis (Prokaryotes > Bacteria > Enterobacteria > Citrobacter)
Projected from a reference pathway through KEGG orthologs, so not all of it need apply to this organism.
Class: Metabolism > Glycan biosynthesis and metabolism

[Reactions]
  di-trans,poly-cis-Undecaprenyl diphosphate => di-trans,poly-cis-Undecaprenyl phosphate. di-trans,poly-cis-Undecaprenyl diphosphate + H2O <=> di-trans,poly-cis-Undecaprenyl phosphate + Orthophosphate (R05627, EC 3.6.1.27). Catalysed by undecaprenyl-diphosphatase: GBC03_27145; undecaprenyl-diphosphatase: ybjG (GBC03_21350).
  UDP-N-acetyl-D-glucosamine + di-trans,poly-cis-Undecaprenyl phosphate => N-Acetyl-alpha-D-glucosaminyl-diphospho-ditrans,octacis-undecaprenol. UDP-N-acetyl-D-glucosamine + di-trans,poly-cis-Undecaprenyl phosphate <=> N-Acetyl-alpha-D-glucosaminyl-diphospho-ditrans,octacis-undecaprenol + UMP (R12859, EC 2.7.8.33). Catalysed by UDP-GlcNAc:undecaprenyl-phosphate/decaprenyl-phosphate GlcNAc-1-phosphate transferase: wecA (GBC03_04770).
